Pentose and glucuronate interconversions in Leishmania braziliensis MHOM/BR/75/M2904
Subsystem of Path2Models BMID000000141889, a genome-scale metabolic model of Leishmania braziliensis MHOM/BR/75/M2904. It holds 3 reactions and 4 genes.
The model assigns no subsystems; reactions are grouped by the KEGG pathway of their KEGG reaction, so a group may be only a fragment of its pathway. Arrows are two-way because the pipeline did not curate directions.

1. D-Ribulose-5-phosphate 3-epimerase, EC 5.1.3.1
   D-xylulose 5-phosphate(2-) ⇌ D-ribulose 5-phosphate(2-)  (intracellular)
   Genes: LBRM_33_1830 or LBRM_34_3660

2. UTP:alpha-D-glucose-1-phosphate uridylyltransferase, EC 2.7.7.9
   H(+) + diphosphate(3-) + UDP-D-glucose(2-) ⇌ H(+) + UTP (3-) + alpha-D-glucose 1-phosphate(2-)  (intracellular)
   Genes: LBRM_18_1050

3. 2,5-dioxopentanoate:NADP+ 5-oxidoreductase, EC 1.2.1.-, 1.2.1.26, 1.2.1.3
   H2O + NADP(+) + 2,5-dioxopentanoate ⇌ 2 H(+) + 2-oxoglutarate + NADPH  (intracellular)
   Genes: LBRM_25_1100